Organism: Bacteroides cellulosilyticus CL02T12C19. Proteins placed by automatic annotation (unreviewed entries).

Sub-pathway: acetyl-CoA from acetate
Step 1 of 2: acetate kinase (EC 2.7.2.1). Genes: ackA (HMPREF1062_02354, I8W2D3)
  acetate + ATP = acetyl phosphate + ADP [RHEA:11352]

Pathway: acetyl-CoA biosynthesis (metabolic intermediate biosynthesis) in Bacteroides cellulosilyticus CL02T12C19.
